(R)-mevalonate biosynthesis in Leishmania martiniquensis

Class: Metabolic intermediate biosynthesis. Proteins placed by automatic annotation (unreviewed entries).

Sub-pathway: (R)-mevalonate from acetyl-CoA
Step 3 of 3: hydroxymethylglutaryl-CoA reductase (NADPH) (EC 1.1.1.34). Genes: LSCM1_03943 (A0A836H7P1)
  (R)-mevalonate + 2 NADP(+) + CoA = (3S)-3-hydroxy-3-methylglutaryl-CoA + 2 NADPH + 2 H(+) [RHEA:15989]
